Organism: Arabidopsis thaliana
Source: MapMan bin assignment (MapMan store resource 532)

Genes assigned to this bin (1):
- SAD1 (Small nuclear ribonucleoprotein family protein)

MapMan bin: RNA processing > pre-RNA splicing > U2-type-intron-specific major spliceosome > U6-associated LSm accessory ribonucleoprotein complex > component LSm5
Identifier: 16.1.1.7.5
Parent bin: RNA processing > pre-RNA splicing > U2-type-intron-specific major spliceosome > U6-associated LSm accessory ribonucleoprotein complex
